One subsystem of AGORA2 Anaeroglobus geminatus F0357, a genome-scale metabolic model of Anaeroglobus geminatus F0357, version 2.01: 7 reactions and 3 genes.

- Deoxycytidine + Water + proton → Deoxyuridine + Ammonium in the cytosol. Deoxycytidine Deaminase (EC 3.5.4.5), encoded by HMPREF0080_RS02675. Rhea 13436; KEGG R02485; MetaNetX MNXR97207.
- dUMP + Water → Deoxyuridine + hydrogenphosphate in the cytosol. 5-Nucleotidase (dUMP) (EC 3.1.3.5, 3.1.3.89), encoded by HMPREF0080_RS07310. Rhea 29358; KEGG R02102; MetaNetX MNXR102028.
- Water + UMP → hydrogenphosphate + Uridine in the cytosol. 5-Nucleotidase (UMP) (EC 3.1.3.5), no gene assigned. Rhea 29362; KEGG R00963; MetaNetX MNXR102032.
- hydrogenphosphate + Uridine ⇌ alpha-D-Ribose 1-phosphate + uracil in the cytosol. Pyrimidine-Nucleoside Phosphorylase (Uracil) (EC 2.4.2.2, 2.4.2.3), encoded by HMPREF0080_RS00910. Rhea 24391; KEGG R01876; MetaNetX MNXR103377.
- cytosine + alpha-D-Ribose 1-phosphate ⇌ Cytidine + hydrogenphosphate in the cytosol. pyrimidine nucleoside phosphorylase cytosine (EC 2.4.2.2), encoded by HMPREF0080_RS00910. MetaNetX MNXR4547.
- Cytidine + Water + proton → Ammonium + Uridine in the cytosol. Cytidine Deaminase (EC 3.5.4.5), encoded by HMPREF0080_RS02675. Rhea 16072; KEGG R01878; MetaNetX MNXR97039.
- ATP + Deoxycytidine → ADP + dCMP + proton in the cytosol. ATP:Deoxycitidine 5-Phosphotransferase (EC 2.7.1.74), no gene assigned. MetaNetX MNXR1459.

Subsystem: Pyrimidine catabolism